Ubiquinone and other terpenoid-quinone biosynthesis - Pseudomonas fitomaticsae
KEGG pathway pfit00130
Organism: Pseudomonas fitomaticsae (Prokaryotes > Bacteria > other Gammaproteobacteria > Pseudomonas)
Derived from the reference map by orthology, which does not show that the pathway is active here.
Class: Metabolism > Metabolism of cofactors and vitamins

Ubiquinone biosynthesis, prokaryotes, chorismate (+ polyprenyl-PP) => ubiquinol (module M00117, complete in this genome):
(1) Chorismate <=> 4-Hydroxybenzoate. 4-Hydroxybenzoate + Pyruvate <=> Chorismate (R01302, EC 4.1.3.40). Catalysed by chorismate lyase: KJY40_00410, KJY40_04660.
(2) 4-Hydroxybenzoate + all-trans-Polyprenyl diphosphate => 4-Hydroxy-3-polyprenylbenzoate. all-trans-Polyprenyl diphosphate + 4-Hydroxybenzoate <=> 4-Hydroxy-3-polyprenylbenzoate + Diphosphate (R05000, EC 2.5.1.39). Catalysed by 4-hydroxybenzoate polyprenyltransferase: ubiA (KJY40_00415).
(3) 4-Hydroxy-3-polyprenylbenzoate => 2-Polyprenylphenol. 2-Polyprenylphenol + CO2 <=> 4-Hydroxy-3-polyprenylbenzoate (R04985, EC 4.1.1.98). Catalysed by 4-hydroxy-3-polyprenylbenzoate decarboxylase: ubiD (KJY40_29175); flavin prenyltransferase: ubiX (KJY40_26685).
(4) 2-Polyprenylphenol => 2-Polyprenyl-6-hydroxyphenol. 2-Polyprenylphenol + NADPH + H+ + Oxygen <=> 2-Polyprenyl-6-hydroxyphenol + NADP+ + H2O (R08768, EC 1.14.13.240). Catalysed by 2-polyprenylphenol 6-hydroxylase: KJY40_29090.
(5) 2-Polyprenyl-6-hydroxyphenol => 2-Polyprenyl-6-methoxyphenol. 2-Polyprenyl-6-hydroxyphenol + S-Adenosyl-L-methionine <=> 2-Polyprenyl-6-methoxyphenol + S-Adenosyl-L-homocysteine (R08769, EC 2.1.1.222). Catalysed by 2-polyprenyl-6-hydroxyphenyl methylase / 3-demethylubiquinone-9 3-methyltransferase: ubiG (KJY40_21060).
(6) 2-Polyprenyl-6-methoxyphenol => 2-Methoxy-6-all-trans-polyprenyl-1,4-benzoquinol. 2-Polyprenyl-6-methoxyphenol + Oxygen <=> 2-Methoxy-6-all-trans-polyprenyl-1,4-benzoquinol + H2O (R12658, EC 1.14.13.-). Catalysed by 2-octaprenyl-6-methoxyphenol hydroxylase: ubiH (KJY40_29100).
(7) 2-Methoxy-6-all-trans-polyprenyl-1,4-benzoquinol => 5-Methoxy-2-methyl-3-(all-trans-polyprenyl)benzene-1,4-diol. S-Adenosyl-L-methionine + 2-Methoxy-6-all-trans-polyprenyl-1,4-benzoquinol <=> S-Adenosyl-L-homocysteine + 5-Methoxy-2-methyl-3-(all-trans-polyprenyl)benzene-1,4-diol (R09737, EC 2.1.1.201). Catalysed by demethylmenaquinone methyltransferase / 2-methoxy-6-polyprenyl-1,4-benzoquinol methylase: ubiE (KJY40_02905).
(8) 5-Methoxy-2-methyl-3-(all-trans-polyprenyl)benzene-1,4-diol => 3-Demethylubiquinol. 5-Methoxy-2-methyl-3-(all-trans-polyprenyl)benzene-1,4-diol + Reduced acceptor + Oxygen <=> 3-Demethylubiquinol + Acceptor + H2O (R12067, EC 1.14.99.60). Catalysed by 3-demethoxyubiquinol 3-hydroxylase: coq7 (KJY40_27390).
(9) 3-Demethylubiquinol => Ubiquinol. S-Adenosyl-L-methionine + 3-Demethylubiquinol <=> S-Adenosyl-L-homocysteine + Ubiquinol (R12657, EC 2.1.1.64). Catalysed by 2-polyprenyl-6-hydroxyphenyl methylase / 3-demethylubiquinone-9 3-methyltransferase: ubiG.

Further reactions:
* 1,4-Dihydroxy-2-naphthoyl-CoA => 1,4-Dihydroxy-2-naphthoate. 1,4-Dihydroxy-2-naphthoyl-CoA + H2O <=> 1,4-Dihydroxy-2-naphthoate + CoA (R07262, EC 3.1.2.28). Catalysed by 1,4-dihydroxy-2-naphthoyl-CoA hydrolase: KJY40_22640.
* Demethylmenaquinol => Menaquinol. Demethylmenaquinol + S-Adenosyl-L-methionine <=> Menaquinol + S-Adenosyl-L-homocysteine (R09736, EC 2.1.1.163). Catalysed by demethylmenaquinone methyltransferase / 2-methoxy-6-polyprenyl-1,4-benzoquinol methylase: ubiE.
* Phylloquinone => Phylloquinol. Phylloquinone + NADH + H+ <=> Phylloquinol + NAD+ (R03816, EC 1.6.5.2). Catalysed by NAD(P)H dehydrogenase (quinone): KJY40_18255, KJY40_21920; NAD(P)H dehydrogenase (quinone): KJY40_11625, wrbA (KJY40_22765).
* Links 2-Polyprenyl-3-methyl-6-methoxy-1,4-benzoquinone and 2-Polyprenyl-3-methyl-5-hydroxy-6-methoxy-1,4-benzoquinone. 2-Polyprenyl-3-methyl-6-methoxy-1,4-benzoquinone + Reduced acceptor + Oxygen <=> 2-Polyprenyl-3-methyl-5-hydroxy-6-methoxy-1,4-benzoquinone + Acceptor + H2O (R08775, EC 1.14.13.-). Catalysed by 3-demethoxyubiquinol 3-hydroxylase: coq7.
* Menaquinone => Menaquinol. Menaquinone + H+ + NADH <=> Menaquinol + NAD+ (R02964, EC 1.6.5.2). Catalysed by NAD(P)H dehydrogenase (quinone): KJY40_18255, KJY40_21920; NAD(P)H dehydrogenase (quinone): KJY40_11625, wrbA.
* 3-(4-Hydroxyphenyl)pyruvate => Homogentisate. 3-(4-Hydroxyphenyl)pyruvate + Oxygen <=> Homogentisate + CO2 (R02521, EC 1.13.11.27). Catalysed by 4-hydroxyphenylpyruvate dioxygenase: hppD (KJY40_15850).
* 4-Hydroxybenzoyl-CoA => 4-Hydroxybenzoate. 4-Hydroxybenzoyl-CoA + H2O <=> 4-Hydroxybenzoate + CoA (R01301, EC 3.1.2.23). Catalysed by 4-hydroxybenzoyl-CoA thioesterase: ybgC (KJY40_23640).
* 2-Polyprenyl-6-methoxyphenol + Oxygen <=> 2-Polyprenyl-6-methoxy-1,4-benzoquinone + H2O (R08773, EC 1.14.13.-). Catalysed by 2-octaprenyl-6-methoxyphenol hydroxylase: ubiH.
* 2-Polyprenyl-6-methoxy-1,4-benzoquinone + S-Adenosyl-L-methionine <=> 2-Polyprenyl-3-methyl-6-methoxy-1,4-benzoquinone + S-Adenosyl-L-homocysteine (R08774). Catalysed by demethylmenaquinone methyltransferase / 2-methoxy-6-polyprenyl-1,4-benzoquinol methylase: ubiE.

Modules complete in this genome:
* Ubiquinone biosynthesis, prokaryotes, chorismate (+ polyprenyl-PP) => ubiquinol (M00117)
